Organism: Mus spicilegus. Proteins placed by automatic annotation (unreviewed entries).

Member. Genes: ENSMSIG00000028134.1 (A0A8C6IAS8)
  1D-myo-inositol 3,4-bisphosphate + H2O = 1D-myo-inositol 3-phosphate + phosphate [RHEA:43388]
Member. Genes: ENSMSIG00000003009.1 (A0A8C6GHI5)
  1D-myo-inositol 3,4-bisphosphate + H2O = 1D-myo-inositol 3-phosphate + phosphate [RHEA:43388]
  1D-myo-inositol 1,3,4-trisphosphate + H2O = 1D-myo-inositol 1,3-bisphosphate + phosphate [RHEA:43392]
Member. Genes: ENSMSIG00000003009.1 (A0A8C6GHI8)
  1D-myo-inositol 1,3,4-trisphosphate + H2O = 1D-myo-inositol 1,3-bisphosphate + phosphate [RHEA:43392]
  1D-myo-inositol 3,4-bisphosphate + H2O = 1D-myo-inositol 3-phosphate + phosphate [RHEA:43388]

Pathway: phosphatidylinositol signaling pathway (signal transduction) in Mus spicilegus.
